Secondary metabolism > terpenoids > mevalonate pathway > isopentenyl diphosphate isomerase
Helianthus annuus, MapMan bin assignment (PLAZA 5.0)

Identifier: 9.1.1.7
Parent bin: Secondary metabolism > terpenoids > mevalonate pathway

Genes assigned to this bin (3):
- HanXRQChr04g0095031
- HanXRQChr09g0257801
- HanXRQChr09g0257811
